AGORA2 Mobilicoccus massiliensis DSM 29065: Citric acid cycle
Organism: Mobilicoccus massiliensis DSM 29065
16 reactions and 17 genes.
Reactions are grouped by the subsystem they have in other AGORA2 strains.

- Citrate ⇌ cis-Aconitate + Water in the cytoplasm. aconitase (half-reaction A, Citrate hydro-lyase) (EC 4.2.1.3), encoded by BN1197_RS14005. MetaNetX MNXR443.
- cis-Aconitate + Water ⇌ Isocitrate in the cytoplasm. aconitase (half-reaction B, Isocitrate hydro-lyase) (EC 4.2.1.3), encoded by BN1197_RS14005. MetaNetX MNXR30609.
- Citrate → Acetate + Oxaloacetate in the cytoplasm. Citrate Lyase (EC 4.1.3.6), encoded by BN1197_RS10565 or BN1197_RS10560 or BN1197_RS10570. Rhea 10763; KEGG R00362; MetaNetX MNXR96731.
- L-malate + Nicotinamide adenine dinucleotide ⇌ proton + Nicotinamide adenine dinucleotide - reduced + Oxaloacetate in the cytoplasm. Malate Dehydrogenase (EC 1.1.1.299, 1.1.1.37), encoded by BN1197_RS06250. Rhea 21435; KEGG R00342; MetaNetX MNXR101439.
- Citrate + Coenzyme A + proton ⇌ Acetyl-CoA + Water + Oxaloacetate in the cytoplasm. Oxaloacetate synthase, reversible (EC 2.3.3.1, 2.3.3.3, 4.1.3.7), encoded by BN1197_RS05055. MetaNetX MNXR1298.
- 3-Carboxy-1-hydroxypropyl-ThPP + lipoamide ⇌ S-Succinyldihydrolipoamide + Thiamine diphosphate in the cytoplasm. 3-Carboxy-1-hydroxypropyl-ThPP:lipoamide (EC 1.2.4.2), encoded by BN1197_RS01485. MetaNetX MNXR79613.
- 2-Oxoglutarate + proton + Thiamine diphosphate → 3-Carboxy-1-hydroxypropyl-ThPP + Carbon dioxide in the cytoplasm. 2-oxoglutarate dehydrogenase (EC 1.2.4.2), encoded by BN1197_RS01485. MetaNetX MNXR70375.
- Fumarate + Menaquinol 8 → Menaquinone 8 + Succinate in the cytoplasm. fumarate reductase (EC 1.3.99.1), no gene assigned. MetaNetX MNXR26704.
- Ubiquinone-8 + Succinate → Fumarate + Ubiquinol-8 in the cytoplasm. succinate dehydrogenase (irreversible) (EC 1.3.5.2), encoded by BN1197_RS11750 or BN1197_RS11760 or BN1197_RS11755. MetaNetX MNXR69008.
- 2-Demethylmenaquinol 8 + Fumarate → 2-Demethylmenaquinone 8 + Succinate in the cytoplasm. fumarate reductase (EC 1.3.99.1), no gene assigned. MetaNetX MNXR69006.
- ATP + Coenzyme A + Succinate ⇌ ADP + hydrogenphosphate + Succinyl-CoA in the cytoplasm. succinyl-CoA synthetase (ADP-forming) (EC 6.2.1.5), encoded by BN1197_RS06305 and BN1197_RS06310. MetaNetX MNXR4958.
- Carbon dioxide + Reduced ferredoxin + Succinyl-CoA ⇌ 2-Oxoglutarate + Coenzyme A + Oxidized ferredoxin + proton in the cytoplasm. 2-oxoglutarate synthase (rev) (EC 1.2.7.3), encoded by BN1197_RS12370 or BN1197_RS12365 or BN1197_RS12370. MetaNetX MNXR84838.
- dihydrolipoamide + Succinyl-CoA → S-Succinyldihydrolipoamide + Coenzyme A in the cytoplasm. succinyl-CoA:enzyme N6-(dihydrolipoyl)lysine S-succinyltransferase, irreversible, encoded by BN1197_RS01485.
- Fumarate + Ubiquinol-8 → Ubiquinone-8 + Succinate in the cytoplasm. fumarate reductase (EC 1.3.99.1), no gene assigned.
- Fumarate + Water ⇌ L-malate in the cytoplasm. Fumarase (EC 4.2.1.2), encoded by BN1197_RS12905 or BN1197_RS15465. Rhea 12463; KEGG R01082; MetaNetX MNXR99705.
- L-malate + Nicotinamide adenine dinucleotide → Carbon dioxide + Nicotinamide adenine dinucleotide - reduced + Pyruvate in the cytoplasm. malic enzyme (NAD) (EC 1.1.1.38), encoded by BN1197_RS12435. MetaNetX MNXR3470.